Organism: Zea mays
Source: MapMan bin assignment (MapMan store resource 537)

Genes assigned to this bin (2):
- LOC100285076 (zeaxanthin epoxidase)
- Zm00001d025545

MapMan bin: Photosynthesis > photophosphorylation > photosystem II > photosynthetic acclimation > non-photochemical quenching (NPQ) > qE/qZ-type quenching > xanthophyll cycle > zeaxanthin epoxidase (ZEP)
Identifier: 1.1.1.5.3.1.2.2
Parent bin: Photosynthesis > photophosphorylation > photosystem II > photosynthetic acclimation > non-photochemical quenching (NPQ) > qE/qZ-type quenching > xanthophyll cycle
